Pathway: Flagellar assembly - Sulfuriferula plumbiphila
KEGG pathway splb02040
Organism: Sulfuriferula plumbiphila (Prokaryotes > Bacteria > Betaproteobacteria > Sulfuriferula)
Genes are placed on KEGG's reference pathway by orthology. The organism may not use every step.
Class: Cellular Processes > Cell motility

[Genes]
fliE (SFPGR_12810): flagellar hook-basal body complex protein FliE [K02408]
fliF (SFPGR_12800): flagellar M-ring protein [K02409]
fliG (SFPGR_12790): flagellar motor switch protein G [K02410]
fliH (SFPGR_12780): flagellar assembly protein FliH [K02411]
fliI (SFPGR_12770): flagellum-specific ATP synthase [K02412; EC 7.4.2.8]
SFPGR_12760: hypothetical protein [K02413]
SFPGR_12750: hypothetical protein [K02414]
fliL (SFPGR_12740): flagellar protein FliL [K02415]
fliM (SFPGR_12730): flagellar motor switch protein FliM [K02416]
fliN (SFPGR_12720): flagellar motor switch protein [K02417]
SFPGR_12710: hypothetical protein [K02418]
fliP (SFPGR_12700): flagellar biosynthetic protein FliP [K02419]
fliQ (SFPGR_12690): flagellar export apparatus protein FliQ [K02420]
fliR (SFPGR_12680): flagellar biosynthetic protein FliR [K02421]
flhA (SFPGR_12340): flagellar biosynthesis protein FlhA [K02400]
flhB (SFPGR_12330): flagellar biosynthesis protein FlhB [K02401]
flgA (SFPGR_12430): flagellar basal body P-ring biosynthesis protein FlgA [K02386]
flgB (SFPGR_12440): flagellar basal body rod protein FlgB [K02387]
SFPGR_03870: hypothetical protein [K02387]
SFPGR_04460: hypothetical protein [K02387]
flgC (SFPGR_12450): flagellar basal-body rod protein FlgC [K02388]
flgD (SFPGR_12460): basal-body rod modification protein FlgD [K02389]
flgE (SFPGR_12470): flagellar hook protein FlgE [K02390]
flgF (SFPGR_12480): flagellar basal-body rod protein FlgF [K02391]
flgG (SFPGR_12490): flagellar basal-body rod protein FlgG [K02392]
flgH (SFPGR_12500): flagellar L-ring protein [K02393]
flgI (SFPGR_12510): flagellar P-ring protein [K02394]
flgJ (SFPGR_12520): flagellar rod assembly protein/muramidase FlgJ [K02395]
flgK (SFPGR_12530): flagellar hook protein FlgK [K02396]
flgL (SFPGR_12540): flagellar hook-filament junction protein FlgL [K02397]
fliC (SFPGR_12890): flagellin [K02406]
SFPGR_12870: hypothetical protein [K02407]
fliS (SFPGR_12860): flagellar protein FliS [K02422]
SFPGR_12850: hypothetical protein [K02423]
motA (SFPGR_12280): flagellar motor protein MotA [K02556]
motC (SFPGR_12380): flagellar motor protein [K02556]
motB (SFPGR_12290): flagellar motor protein MotB [K02557]
SFPGR_12390: flagellar motor protein MotD [K02557]
SFPGR_12420: hypothetical protein [K02398]
SFPGR_12410: flagellar synthesis protein FlgN [K02399]
rpoD (SFPGR_06510): RNA polymerase sigma factor RpoD [K03086]
flhD (SFPGR_12250): flagellar transcriptional regulator FlhD [K02403]
flhC (SFPGR_12260): flagellar transcriptional regulator FlhC [K02402]
SFPGR_04300: hypothetical protein [K02402]
SFPGR_04340: hypothetical protein [K03092]
SFPGR_28430: hypothetical protein [K03092]
rpoN_1 (SFPGR_30090): RNA polymerase sigma-54 factor [K03092]
fliA_1 (SFPGR_12370): RNA polymerase sigma factor FliA [K02405]
fliA_2 (SFPGR_16710): RNA polymerase sigma factor FliA [K02405]
